MapMan bin: Cytoskeleton organisation > microfilament network > actin polymerisation > Arp2/3 actin polymerization initiation complex > component ArpC1
Species: Aquilegia oxysepala
Database: MapMan bin assignment (PLAZA 5.0)
Identifier: 20.2.2.1.3
Parent bin: Cytoskeleton organisation > microfilament network > actin polymerisation > Arp2/3 actin polymerization initiation complex

Genes assigned to this bin (1):
- Aqoxy1G01950
